# One carbon pool by folate - Spiroplasma alleghenense
KEGG pathway salx00670
Organism: Spiroplasma alleghenense (Prokaryotes > Bacteria > Mycoplasmatota > Spiroplasma)
The steps and any description are KEGG's general ones. This genome's genes are matched to them by orthology.
Class: Metabolism > Metabolism of cofactors and vitamins

C1-unit interconversion, prokaryotes (module M00140, partly present)
1) Tetrahydrofolate <=> 5,10-Methylenetetrahydrofolate. 5,10-Methylenetetrahydrofolate + Glycine + H2O <=> Tetrahydrofolate + L-Serine (R00945, EC 2.1.2.1). Catalysed by glycine hydroxymethyltransferase: glyA (SALLE_v1c00520).
2) 5,10-Methylenetetrahydrofolate <=> 5,10-Methenyltetrahydrofolate. 5,10-Methylenetetrahydrofolate + NADP+ <=> 5,10-Methenyltetrahydrofolate + NADPH (R01220, EC 1.5.1.5). Catalysed by methylenetetrahydrofolate dehydrogenase (NADP+) / methenyltetrahydrofolate cyclohydrolase: folD (SALLE_v1c01310).
3) 5,10-Methenyltetrahydrofolate <=> 10-Formyltetrahydrofolate. 5,10-Methenyltetrahydrofolate + H2O <=> 10-Formyltetrahydrofolate + H+ (R01655, EC 3.5.4.9). Catalysed by methylenetetrahydrofolate dehydrogenase (NADP+) / methenyltetrahydrofolate cyclohydrolase: folD.
4) 10-Formyltetrahydrofolate <=> Tetrahydrofolate. Reaction R00943. No gene is listed for this step.

Further reactions
* L-Methionine => S-Adenosyl-L-methionine. Orthophosphate + Diphosphate + S-Adenosyl-L-methionine <=> ATP + L-Methionine + H2O (R00177, EC 2.5.1.6). Catalysed by S-adenosylmethionine synthetase: metK (SALLE_v1c06600).
* 5,10-Methylenetetrahydrofolate <=> Dihydrofolate. dUMP + 5,10-Methylenetetrahydrofolate <=> Dihydrofolate + dTMP (R02101, EC 2.1.1.45). Catalysed by thymidylate synthase: thyA (SALLE_v1c06070).
* Dihydrofolate <=> Tetrahydrofolate. Tetrahydrofolate + NAD+ <=> Dihydrofolate + NADH + H+ (R00936, EC 1.5.1.3). Catalysed by dihydrofolate reductase: dfrA (SALLE_v1c06060).
* Dihydrofolate <=> Tetrahydrofolate. Tetrahydrofolate + NADP+ <=> Dihydrofolate + NADPH + H+ (R00939, EC 1.5.1.3). Catalysed by dihydrofolate reductase: dfrA.
* Folinic acid => 5,10-Methenyltetrahydrofolate. ATP + Folinic acid + H+ <=> ADP + Orthophosphate + 5,10-Methenyltetrahydrofolate (R02301, EC 6.3.3.2). Catalysed by 5-formyltetrahydrofolate cyclo-ligase: SALLE_v1c06470.
* Folate => Tetrahydrofolate. Tetrahydrofolate + 2 NAD+ <=> Folate + 2 NADH + 2 H+ (R00937, EC 1.5.1.3). Catalysed by dihydrofolate reductase: dfrA.
* Folate => Tetrahydrofolate. Tetrahydrofolate + 2 NADP+ <=> Folate + 2 NADPH + 2 H+ (R00940, EC 1.5.1.3). Catalysed by dihydrofolate reductase: dfrA.
* Folate <=> Dihydrofolate. Dihydrofolate + NAD+ <=> Folate + NADH + H+ (R02235, EC 1.5.1.3). Catalysed by dihydrofolate reductase: dfrA.
* Folate <=> Dihydrofolate. Dihydrofolate + NADP+ <=> Folate + NADPH + H+ (R02236, EC 1.5.1.3). Catalysed by dihydrofolate reductase: dfrA.

Other genes on the map
* pdhD (SALLE_v1c07560): pyruvate dehydrogenase E3 component [K00382; EC 1.8.1.4]
